# ETFA
Organism: Homo sapiens
Evidence: text mining, prediction, high-throughput screens or automatic expansion of pathway diagrams; not curated as such by hand
Identifier: P13804
Protein name: Electron transfer flavoprotein subunit alpha, mitochondrial

Text-mined or predicted regulation:
Transcription factors without a cited paper, each regulates transcription of ETFA: BRCA1, EBF1, TAF1 [ENCODE-proximal]; CTCF, E2F1, E2F4, ETS1, FOS, FOXA1, GATA3, HNF4A, MITF, SPI1, STAT1, TFAP2C, TP53 [PAZAR, DoRothEA confidence D]; HES1 [ReMap, DoRothEA confidence D]; MYC [RegNetwork, TRED, DoRothEA confidence D]